Tricarboxylic acid cycle in Leifsonia aquatica

Class: Carbohydrate metabolism. Proteins placed by automatic annotation (unreviewed entries).

Sub-pathway: succinyl-CoA from 2-oxoglutarate (dehydrogenase route)
Step 1 of 1: dihydrolipoyllysine-residue succinyltransferase (EC 2.3.1.61); oxoglutarate dehydrogenase (succinyl-transferring) (EC 1.2.4.2). Genes: FHX33_000252 (A0A7W4UST6)
  N(6)-[(R)-dihydrolipoyl]-L-lysyl-[protein] + succinyl-CoA = N(6)-[(R)-S(8)-succinyldihydrolipoyl]-L-lysyl-[protein] + CoA [RHEA:15213]
  N(6)-[(R)-lipoyl]-L-lysyl-[protein] + 2-oxoglutarate + H(+) = N(6)-[(R)-S(8)-succinyldihydrolipoyl]-L-lysyl-[protein] + CO2 [RHEA:12188]

Sub-pathway: succinate from succinyl-CoA (ligase route)
Step 1 of 1: succinate--CoA ligase (ADP-forming) (EC 6.2.1.5); succinate--CoA ligase (GDP-forming) (EC 6.2.1.4). Genes: sucD (FHX33_003917, A0A7W4UZF9), sucC (FHX33_003916, A0A7W4UZH1)
  succinate + ATP + CoA = succinyl-CoA + ADP + phosphate [RHEA:17661]
  GTP + succinate + CoA = succinyl-CoA + GDP + phosphate [RHEA:22120]

Sub-pathway: fumarate from succinate (eukaryal route)
Step 1 of 1: succinate dehydrogenase (EC 1.3.5.1). Genes: FHX33_000133 (A0A7W4UTM5)
  a quinone + succinate = fumarate + a quinol [RHEA:40523]

Sub-pathway: (S)-malate from fumarate
Step 1 of 1: fumarate hydratase (EC 4.2.1.2). Genes: fumC (FHX33_001710, A0A7W4UWD6)
  (S)-malate = fumarate + H2O [RHEA:12460]

Sub-pathway: oxaloacetate from (S)-malate (quinone route)
Step 1 of 1: malate dehydrogenase (quinone) (EC 1.1.5.4). Genes: mqo (FHX33_000027, A0A7W4USF1)
  (S)-malate + a quinone = a quinol + oxaloacetate [RHEA:46012]

Sub-pathway: isocitrate from oxaloacetate
Step 1 of 2: citrate synthase (unknown stereospecificity) (EC 2.3.3.16); citrate (Si)-synthase (EC 2.3.3.1). Genes: FHX33_001631 (A0A7W4UV55), FHX33_002141 (A0A7W4UW99), FHX33_001565 (A0A7W4YI22)
  oxaloacetate + acetyl-CoA + H2O = citrate + CoA + H(+) [RHEA:16845]
Step 2 of 2: aconitate hydratase (EC 4.2.1.3). Genes: FHX33_001425 (A0A7W4UVU0)
  citrate = D-threo-isocitrate [RHEA:10336]

Not placed at a step:
Other members. Genes: FHX33_001566 (A0A7W4YJN3)
